Organism: Gossypium tomentosum. Proteins placed by automatic annotation (unreviewed entries).

Other members. Genes: ES332_D13G273300v1 (A0A5D2I2D0), ES332_D13G273400v1 (A0A5D2I2Q4), ES332_D12G032700v1 (A0A5D2I4H7), ES332_D02G272000v1 (A0A5D2M2G6), ES332_D01G064900v1 (A0A5D2M6E0), ES332_A13G263400v1 (A0A5D2MPS5), ES332_A13G263300v1 (A0A5D2MR04), ES332_A12G044300v1 (A0A5D2MTG3), ES332_A03G233300v1 (A0A5D2RBE8), ES332_A01G073300v1 (A0A5D2RQM7)

Pathway: protein sumoylation (protein modification) in Gossypium tomentosum.
